Lipopolysaccharide Biosynthesis / Recycling in Alcanivorax nanhaiticus 19 m 6
Subsystem of EMBL GEMs Alcanivorax nanhaiticus 19 m 6, a genome-scale metabolic model of Alcanivorax nanhaiticus 19 m 6. It holds 35 reactions and 21 genes.
The model file names no subsystems; reactions are grouped by the subsystem or pathway that their identifiers have in BiGG, VMH, KEGG or MetaCyc, so a group may be only a fragment of its pathway.

1. 3-deoxy -D-manno-octulosonic -acid 8-phosphate synthase (KDOPS), EC 2.5.1.55
   D-Arabinose 5-phosphate + H2O + Phosphoenolpyruvate => 3-Deoxy-D-manno-octulosonate 8-phosphate + Phosphate  (cytosol)
   Genes: WP_035230869.1

2. 3-deoxy-manno-octulosonate-8-phosphatase (KDOPP), EC 3.1.3.45
   H2O + 3-Deoxy-D-manno-octulosonate 8-phosphate => 3-Deoxy-D-manno-2-octulosonate + Phosphate  (cytosol)
   Genes: WP_035231662.1

3. 3-deoxy-manno-octulosonate cytidylyltransferase (KDOCT2), EC 2.7.7.38
   CTP + 3-Deoxy-D-manno-2-octulosonate => CMP-3-deoxy-D-manno-octulosonate + Diphosphate  (cytosol)
   Genes: WP_035233954.1

4. 3-deoxy-D-manno-octulosonic acid transferase (MOAT), EC 2.4.99.12
   CMP-3-deoxy-D-manno-octulosonate + 2,3,2'3'-Tetrakis(beta-hydroxymyristoyl)-D-glucosaminyl-1,6-beta-D-glucosamine 1,4'-bisphosphate => CMP + H+ + KDO-lipid IV(A)  (cytosol)
   Genes: WP_035232120.1

5. 3-deoxy-D-manno-octulosonic acid transferase (MOAT2), EC 2.4.99.13
   CMP-3-deoxy-D-manno-octulosonate + KDO-lipid IV(A) => CMP + H+ + KDO(2)-lipid IV(A)  (cytosol)
   Genes: WP_035232120.1

6. Endotoxin Synthesis (lauroyl transferase) (EDTXS1), EC 2.3.1.241
   Dodecanoyl-ACP (n-C12:0ACP) + KDO(2)-lipid IV(A) => Acyl carrier protein + KDO(2)-lipid IV(A) with laurate  (cytosol)
   Genes: WP_035233349.1

7. UDP-N-acetylglucosamine acyltransferase (UAGAAT), EC 2.3.1.129
   (R)-3-Hydroxytetradecanoyl-[acyl-carrier protein] + UDP-N-acetyl-D-glucosamine <=> Acyl carrier protein + UDP-3-O-(3-hydroxytetradecanoyl)-N-acetylglucosamine  (cytosol)
   Genes: WP_035230860.1 or (WP_035230860.1 and WP_035233967.1)

8. UDP-3-O-acetylglucosamine deacetylase (UHGADA), EC 3.5.1.108
   H2O + UDP-3-O-(3-hydroxytetradecanoyl)-N-acetylglucosamine => Acetate + UDP-3-O-(3-hydroxytetradecanoyl)-D-glucosamine  (cytosol)
   Genes: WP_035231559.1

9. UDP-3-O-(3-hydroxymyristoyl)glucosamine acyltransferase (U23GAAT), EC 2.3.1.191
   (R)-3-Hydroxytetradecanoyl-[acyl-carrier protein] + UDP-3-O-(3-hydroxytetradecanoyl)-D-glucosamine => Acyl carrier protein + H+ + UDP-2,3-bis(3-hydroxytetradecanoyl)glucosamine  (cytosol)
   Genes: WP_035230856.1

10. Lipid A disaccaride synthase (LPADSS), EC 2.4.1.182
   2,3-Bis(3-hydroxytetradecanoyl)-beta-D-glucosaminyl 1-phosphate + UDP-2,3-bis(3-hydroxytetradecanoyl)glucosamine => H+ + Lipid A Disaccharide + UDP  (cytosol)
   Genes: WP_035230862.1

11. Tetraacyldisaccharide 4'kinase (TDSK), EC 2.7.1.130
   ATP + Lipid A Disaccharide => ADP + H+ + 2,3,2'3'-Tetrakis(beta-hydroxymyristoyl)-D-glucosaminyl-1,6-beta-D-glucosamine 1,4'-bisphosphate  (cytosol)
   Genes: WP_035233953.1

12. UDP-sugar hydrolase (USHD), EC 3.6.1.54
   H2O + UDP-2,3-bis(3-hydroxytetradecanoyl)glucosamine => 2 H+ + 2,3-Bis(3-hydroxytetradecanoyl)-beta-D-glucosaminyl 1-phosphate + UMP  (cytosol)
   Genes: WP_035230883.1

13. Endotoxin Synthesis (myristoyl transferase) (EDTXS2), EC 2.3.1.243
   KDO(2)-lipid IV(A) with laurate + Myristoyl-ACP (n-C14:0ACP) => Acyl carrier protein + KDO(2)-lipid (A)  (cytosol)

14. Heptosyltransferase I (LPS core synthesis) (HEPT1), EC 2.4
   ADP-L-glycero-D-manno-heptose + KDO(2)-lipid (A) => ADP + H+ + Heptosyl-kdo2-lipidA  (cytosol)
   Genes: WP_035233356.1 or WP_052041569.1

15. Heptosyltransferase II (LPS core synthesis) (HEPT2), EC 2
   ADP-L-glycero-D-manno-heptose + Heptosyl-kdo2-lipidA => ADP + H+ + Heptosyl-heptosyl-kdo2-lipidA  (cytosol)
   Genes: WP_035233357.1 or WP_052041569.1

16. Glucosyltransferase (LPS core synthesis) (glucosyl-(1->4Hep1)-heptosyl-(1->3)-heptosyl-(1->5)-kdo2-lipidA) (GLCTR4)
   Heptosyl-heptosyl-kdo2-lipidA + UDPglucose => H+ + UDP + Glucosyl-heptosyl-heptosyl-kdo2-lipidA  (cytosol)

17. Heptosyltransferase (LPS core synthesis) (heptosyl-(1->3Hep2)-glucosyl-(1->4Hep1)-heptosyl-(1->3)-heptosyl-(1->5)-kdo2-lipidA) (HEPT5)
   ADP-L-glycero-D-manno-heptose + Glucosyl-heptosyl-heptosyl-kdo2-lipidA => ADP + H+ + Heptosyl-glucosyl-heptosyl-heptosyl-kdo2-lipidA  (cytosol)

18. Geobacter metallireucens modelified lipid A transport via ABC system (periplasm) (GM1LIPAabcpp)
   ATP [cytosol] + H2O [cytosol] + Heptosyl-glucosyl-heptosyl-heptosyl-kdo2-lipidA [cytosol] => ADP [cytosol] + H+ [cytosol] + Phosphate [cytosol] + Heptosyl-glucosyl-heptosyl-heptosyl-kdo2-lipidA [periplasm]
   Genes: WP_035232934.1

19. 4-amino-4-deoxy-L-arabinotransferase (LPS lipid A modification, periplasmic face of membrane)) (LA4NTGM1pp)
   Undecaprenyl phosphate-4-amino-4-deoxy-L-arabinose + Heptosyl-glucosyl-heptosyl-heptosyl-kdo2-lipidA => Undecaprenyl phosphate + 4-Amino-4-deoxy-L-arabinose modified core oligosaccharide lipid A (G. metallireducens, variant 1)  (periplasm)

20. G. metallireducens core lipid A transport via ABC system (periplasm to extracellular) (GM1LIPAabctex)
   ATP [cytosol] + H2O [cytosol] + 4-Amino-4-deoxy-L-arabinose modified core oligosaccharide lipid A (G. metallireducens, variant 1) [periplasm] => ADP [cytosol] + H+ [cytosol] + Phosphate [cytosol] + 4-Amino-4-deoxy-L-arabinose modified core oligosaccharide lipid A (G. metallireducens, variant 1) [extracellular space]

21. Undecaprenyl phosphate transport (cytoplasm to periplasm) (UDCPPtppi)
   Undecaprenyl phosphate [periplasm] => Undecaprenyl phosphate [cytosol]

22. Lipid A transport via ABC system (periplasm) (LIPAabcpp)
   ATP [cytosol] + H2O [cytosol] + KDO(2)-lipid (A) [cytosol] => ADP [cytosol] + H+ [cytosol] + Phosphate [cytosol] + KDO(2)-lipid (A) [periplasm]
   Genes: WP_035232934.1 or WP_035233952.1

23. Lipid A transport via vector (periplasm to extracellular) (LIPAtex)
   KDO(2)-lipid (A) [periplasm] => KDO(2)-lipid (A) [extracellular space]

24. Endotoxin Synthesis (palmitoleoyl ACP) (EDTXS3)
   Cis-hexadec-9-enoyl-[acyl-carrier protein] (n-C16:1) + KDO(2)-lipid IV(A) => Acyl carrier protein + KDO(2)-lipid IV(A) with palmitoleoyl  (cytosol)
   Genes: WP_035230882.1

25. Endotoxin Synthesis (myristoyl transferase) (EDTXS4)
   KDO(2)-lipid IV(A) with palmitoleoyl + Myristoyl-ACP (n-C14:0ACP) => Acyl carrier protein + Cold adapted KDO(2)-lipid (A)  (cytosol)

26. Lipid (cold) A transport via ABC system (periplasm) (LIPACabcpp)
   ATP [cytosol] + H2O [cytosol] + Cold adapted KDO(2)-lipid (A) [cytosol] => ADP [cytosol] + H+ [cytosol] + Phosphate [cytosol] + Cold adapted KDO(2)-lipid (A) [periplasm]
   Genes: WP_035233952.1

27. Cold lipid A transport via vector (periplasm to extracellular) (CLIPAtex)
   Cold adapted KDO(2)-lipid (A) [periplasm] => Cold adapted KDO(2)-lipid (A) [extracellular space]

28. Sedoheptulose 7-phosphate isomerase (S7PI), EC 5.3.1.28
   Sedoheptulose 7-phosphate => D-Glycero-D-manno-heptose 7-phosphate  (cytosol)
   Genes: WP_035231602.1

29. D-glycero-D-manno-heptose 7-phosphate kinase (GMHEPK)
   ATP + D-Glycero-D-manno-heptose 7-phosphate => ADP + D-Glycero-D-manno-heptose 1,7-bisphosphate + H+  (cytosol)
   Genes: WP_035233347.1

30. D-glycero-D-manno-heptose 1,7-bisphosphate phosphatase (GMHEPPA)
   D-Glycero-D-manno-heptose 1,7-bisphosphate + H2O => D-Glycero-D-manno-heptose 1-phosphate + Phosphate  (cytosol)

31. D-glycero-D-manno-hepose 1-phosphate adenyltransferase (GMHEPAT), EC 2.7.7.70
   ATP + D-Glycero-D-manno-heptose 1-phosphate + H+ => ADP-D-glycero-D-manno-heptose + Diphosphate  (cytosol)
   Genes: WP_035233347.1

32. ADP-D-glycero-D-manno-heptose epimerase (AGMHE), EC 5.1.3.20
   ADP-D-glycero-D-manno-heptose => ADP-L-glycero-D-manno-heptose  (cytosol)

33. UDP-glucuronate C-4'' decarboxylase (UDPGDC), EC 1.1.1.305
   NAD+ + UDP-D-glucuronate => CO2 + NADH + UDP-4-keto-pyranose  (cytosol)

34. UDP-4''-ketopentose:UDP-4-amino-4-deoxy-L-arabinose aminotransferase (UDPKAAT), EC 2.6.1.87
   L-Glutamate + UDP-4-keto-pyranose <=> 2-Oxoglutarate + Uridine 5''-diphospho-{beta}-4-deoxy-4-amino-L-arabinose  (cytosol)
   Genes: WP_035234579.1

35. Transport (cytoplasm to periplasm) (ULA4Ntppi)
   Undecaprenyl phosphate-4-amino-4-deoxy-L-arabinose [cytosol] => Undecaprenyl phosphate-4-amino-4-deoxy-L-arabinose [periplasm]

Genes: WP_035233349.1, WP_035230882.1, WP_035232934.1, WP_035233347.1, WP_035233356.1, WP_052041569.1, WP_035233357.1, WP_035233954.1, WP_035231662.1, WP_035230869.1, WP_035233952.1, WP_035230862.1, WP_035232120.1, WP_035231602.1, WP_035233953.1, WP_035230856.1, WP_035230860.1, WP_035233967.1, WP_035234579.1, WP_035231559.1, WP_035230883.1